A KEGG organism pathway
Organism: Drosophila virilis (Eukaryotes > Animals > Insects > Diptera)
Genes are placed on KEGG's reference pathway by orthology. The organism may not use every step.

## Reaction sequence 1 (genes listed for only part of it)
(1) L-Tryptophan => 5-Hydroxy-L-tryptophan. Tetrahydrobiopterin + L-Tryptophan + Oxygen <=> 5-Hydroxy-L-tryptophan + Dihydrobiopterin + H2O (R01814, EC 1.14.16.4). Catalysed by tryptophan 5-monooxygenase: Trhn (6623307).
(2) 5-Hydroxy-L-tryptophan => Serotonin. 5-Hydroxy-L-tryptophan <=> Serotonin + CO2 (R02701, EC 4.1.1.28). Catalysed by aromatic-L-amino-acid/L-tryptophan decarboxylase: Ddc (6634251).
(3) Serotonin => N-Acetylserotonin. Reaction R02911. No gene is listed for this step.
(4) N-Acetylserotonin => Melatonin. Reaction R03130. No gene is listed for this step.

## Further reactions
- L-Tryptophan => L-Formylkynurenine. L-Tryptophan + Oxygen <=> L-Formylkynurenine (R00678, EC 1.13.11.11). Catalysed by tryptophan 2,3-dioxygenase: v (6633596).
- L-Formylkynurenine => L-Kynurenine. L-Formylkynurenine + H2O <=> Formate + L-Kynurenine (R01959, EC 3.5.1.9). Catalysed by arylformamidase: KFase (6634215).
- L-Kynurenine => 3-Hydroxy-L-kynurenine. L-Kynurenine + Oxygen + NADPH + H+ <=> 3-Hydroxy-L-kynurenine + NADP+ + H2O (R01960, EC 1.14.13.9). Catalysed by kynurenine 3-monooxygenase: cn (6627087).
- L-Tryptophan => Tryptamine. L-Tryptophan <=> Tryptamine + CO2 (R00685, EC 4.1.1.105, 4.1.1.28). Catalysed by aromatic-L-amino-acid/L-tryptophan decarboxylase: Ddc.
- 3-Hydroxyanthranilate => Cinnavalininate. 2 3-Hydroxyanthranilate + 4 Oxygen <=> Cinnavalininate + 2 Superoxide + 2 Hydrogen peroxide + 2 H+ (R02670, EC 1.11.1.6). Catalysed by catalase: Cat (6622887), CatB (6633947).
- Indole-3-acetaldehyde => Indole-3-acetate. Indole-3-acetaldehyde + NAD+ + H2O <=> Indole-3-acetate + NADH + H+ (R02678, EC 1.2.1.3). Catalysed by aldehyde dehydrogenase (NAD+): 6630574, Aldh (6634108); aldehyde dehydrogenase family 7 member A1: Aldh7A1 (6622382).
- Formylanthranilate => Anthranilate. Formylanthranilate + H2O <=> Formate + Anthranilate (R00988, EC 3.5.1.9). Catalysed by arylformamidase: KFase.
- L-Kynurenine => 4-(2-Aminophenyl)-2,4-dioxobutanoate. L-Kynurenine + 2-Oxoglutarate <=> 4-(2-Aminophenyl)-2,4-dioxobutanoate + L-Glutamate (R01956, EC 2.6.1.7). Catalysed by kynurenine---oxoglutarate transaminase / cysteine-S-conjugate beta-lyase / glutamine---phenylpyruvate transaminase: Kyat (6630118).
- 3-Hydroxy-L-kynurenine => 4-(2-Amino-3-hydroxyphenyl)-2,4-dioxobutanoate. 3-Hydroxy-L-kynurenine + 2-Oxoglutarate <=> 4-(2-Amino-3-hydroxyphenyl)-2,4-dioxobutanoate + L-Glutamate (R04171, EC 2.6.1.7). Catalysed by kynurenine---oxoglutarate transaminase / cysteine-S-conjugate beta-lyase / glutamine---phenylpyruvate transaminase: Kyat.
- 3-Hydroxykynurenamine => 4,8-Dihydroxyquinoline. 3-Hydroxykynurenamine + Oxygen <=> 4,8-Dihydroxyquinoline + Ammonia + Hydrogen peroxide (R04907, EC 1.4.3.4). Catalysed by monoamine oxidase: shps (6630034).
- 2-Oxoadipate => Glutaryl-CoA. 2-Oxoadipate + CoA + NAD+ <=> Glutaryl-CoA + CO2 + NADH + H+ (R01933, EC 1.2.1.-). Catalysed by dihydrolipoyl dehydrogenase: 6624439; 2-oxoglutarate dehydrogenase E2 component (dihydrolipoamide succinyltransferase): 6630597; 2-oxoadipate dehydrogenase E1 component: 6632830.
- Glutaryl-CoA => Crotonoyl-CoA. Glutaryl-CoA + Electron-transferring flavoprotein <=> Crotonoyl-CoA + Reduced electron-transferring flavoprotein + CO2 (R02488, EC 1.3.8.6). Catalysed by glutaryl-CoA dehydrogenase: 6634348.
- Crotonoyl-CoA => (S)-3-Hydroxybutanoyl-CoA. (S)-3-Hydroxybutanoyl-CoA <=> Crotonoyl-CoA + H2O (R03026, EC 4.2.1.17). Catalysed by enoyl-CoA hydratase: Echs1 (6625142); enoyl-CoA hydratase / long-chain 3-hydroxyacyl-CoA dehydrogenase: Mtpalpha (6634031).
- Acetoacetyl-CoA => Acetyl-CoA. 2 Acetyl-CoA <=> CoA + Acetoacetyl-CoA (R00238, EC 2.3.1.9). Catalysed by acetyl-CoA C-acetyltransferase: Acat2 (6622759), Acat1 (6633569).
- 5-Hydroxy-N-formylkynurenine => 5-Hydroxykynurenine. 5-Hydroxy-N-formylkynurenine + H2O <=> 5-Hydroxykynurenine + Formate (R04911, EC 3.5.1.9). Catalysed by arylformamidase: KFase.
- 5-Hydroxykynurenine => 5-Hydroxykynurenamine. 5-Hydroxykynurenamine + CO2 <=> 5-Hydroxykynurenine (R04909, EC 4.1.1.28). Catalysed by aromatic-L-amino-acid/L-tryptophan decarboxylase: Ddc.
- 5-Hydroxykynurenamine => 4,6-Dihydroxyquinoline. 5-Hydroxykynurenamine + H2O + Oxygen <=> 4,6-Dihydroxyquinoline + Ammonia + Hydrogen peroxide + H2O (R04908, EC 1.4.3.4). Catalysed by monoamine oxidase: shps.
- Serotonin => 5-Hydroxyindoleacetaldehyde. Serotonin + H2O + Oxygen <=> 5-Hydroxyindoleacetaldehyde + Ammonia + Hydrogen peroxide (R02908, EC 1.4.3.4). Catalysed by monoamine oxidase: shps.
- 5-Hydroxyindoleacetaldehyde => 5-Hydroxyindoleacetate. 5-Hydroxyindoleacetaldehyde + NAD+ + H2O <=> 5-Hydroxyindoleacetate + H+ + NADH (R04903, EC 1.2.1.3). Catalysed by aldehyde dehydrogenase (NAD+): 6630574, Aldh; aldehyde dehydrogenase family 7 member A1: Aldh7A1.
- Tryptamine => Indole-3-acetaldehyde. Tryptamine + H2O + Oxygen <=> Indole-3-acetaldehyde + Ammonia + Hydrogen peroxide (R02173, EC 1.4.3.4). Catalysed by monoamine oxidase: shps.

This pathway is Tryptophan metabolism - Drosophila virilis.
KEGG pathway dvi00380
Class: Metabolism > Amino acid metabolism
